# beta-Alanine metabolism - Citrobacter pasteurii
KEGG pathway cpar00410
Organism: Citrobacter pasteurii (Prokaryotes > Bacteria > Enterobacteria > Citrobacter)
Genes are placed on KEGG's reference pathway by orthology. The organism may not use every step.
Class: Metabolism > Metabolism of other amino acids

Reactions
Propenoyl-CoA <=> 3-Hydroxypropionyl-CoA. 3-Hydroxypropionyl-CoA <=> Propenoyl-CoA + H2O (R03045, EC 4.2.1.17). Catalysed by 3-hydroxyacyl-CoA dehydrogenase / enoyl-CoA hydratase / 3-hydroxybutyryl-CoA epimerase: fadJ (CUC49_12185); 3-hydroxyacyl-CoA dehydrogenase / enoyl-CoA hydratase / 3-hydroxybutyryl-CoA epimerase / enoyl-CoA isomerase: fadB (CUC49_19810).
beta-Alanine <=> 3-Oxopropanoate. beta-Alanine + 2-Oxoglutarate <=> 3-Oxopropanoate + L-Glutamate (R00908, EC 2.6.1.19). Catalysed by 4-aminobutyrate aminotransferase: CUC49_06865; 4-aminobutyrate aminotransferase / (S)-3-amino-2-methylpropionate transaminase / 5-aminovalerate transaminase: CUC49_13735.
beta-Alanine => Pantothenate. ATP + (R)-Pantoate + beta-Alanine <=> AMP + Diphosphate + Pantothenate (R02473, EC 6.3.2.1). Catalysed by pantoate--beta-alanine ligase: CUC49_00665.
L-Aspartate => beta-Alanine. L-Aspartate <=> beta-Alanine + CO2 (R00489, EC 4.1.1.11). Catalysed by aspartate 1-decarboxylase: panD (CUC49_00660).
5,6-Dihydrouracil <=> Uracil. 5,6-Dihydrouracil + NAD+ <=> Uracil + NADH + H+ (R00977, EC 1.3.1.1). Catalysed by dihydropyrimidine dehydrogenase (NAD+) subunit PreT: CUC49_11225; dihydropyrimidine dehydrogenase (NAD+) subunit PreA: CUC49_11230.
Spermidine => 1,3-Diaminopropane + 4-Aminobutyraldehyde. Spermidine + Oxygen + H2O <=> 1,3-Diaminopropane + 4-Aminobutyraldehyde + Hydrogen peroxide (R01914, EC 1.5.99.6). Catalysed by spermidine dehydrogenase: CUC49_06850.
4-Aminobutyraldehyde => 4-Aminobutanoate. 4-Aminobutyraldehyde + NAD+ + H2O <=> 4-Aminobutanoate + NADH + H+ (R02549, EC 1.2.1.19). Catalysed by aminobutyraldehyde dehydrogenase: patD (CUC49_08200).
